Malonyl-CoA biosynthesis in Rhodovarius crocodyli

Class: Lipid metabolism. Proteins placed by automatic annotation (unreviewed entries).

Sub-pathway: malonyl-CoA from acetyl-CoA
Step 1 of 1: biotin carboxylase (EC 6.3.4.14). Genes: accC (EOD42_15410, A0A437MD63), accC (EOD42_05795, A0A437MPL9)
  N(6)-biotinyl-L-lysyl-[protein] + hydrogencarbonate + ATP = N(6)-carboxybiotinyl-L-lysyl-[protein] + ADP + phosphate + H(+) [RHEA:13501]
Step 1 of 1: acetyl-CoA carboxytransferase (EC 2.1.3.15). Genes: accD (EOD42_22825, A0A437M1A1), accA (EOD42_03545, A0A437MNF6)
  N(6)-carboxybiotinyl-L-lysyl-[protein] + acetyl-CoA = N(6)-biotinyl-L-lysyl-[protein] + malonyl-CoA [RHEA:54728]
